# Glycerolipid metabolism - Desulfotalea psychrophila
KEGG pathway dps00561
Organism: Desulfotalea psychrophila (Prokaryotes > Bacteria > Thermodesulfobacteriota > Desulfotalea)
Projected from a reference pathway through KEGG orthologs, so not all of it need apply to this organism.
Class: Metabolism > Lipid metabolism

[Reactions]
- 1-Acyl-sn-glycerol 3-phosphate => Phosphatidate. Phosphatidate + CoA <=> 1-Acyl-sn-glycerol 3-phosphate + Acyl-CoA (R02241, EC 2.3.1.51). Catalysed by 1-acyl-sn-glycerol-3-phosphate acyltransferase: DP0336, DP1857.
- Acyl phosphate + sn-Glycerol 3-phosphate => 1-Acyl-sn-glycerol 3-phosphate. Acyl phosphate + sn-Glycerol 3-phosphate <=> 1-Acyl-sn-glycerol 3-phosphate + Orthophosphate (R12241, EC 2.3.1.275). Catalysed by acyl phosphate:glycerol-3-phosphate acyltransferase: DP0538.
- 1,2-Diacyl-sn-glycerol => Phosphatidate. ATP + 1,2-Diacyl-sn-glycerol <=> ADP + Phosphatidate (R02240, EC 2.7.1.107). Catalysed by diacylglycerol kinase (ATP): DP1070.
- Acyl-[acyl-carrier protein] => Acyl phosphate. Acyl-[acyl-carrier protein] + Orthophosphate <=> Acyl phosphate + Acyl-carrier protein (R12240, EC 2.3.1.274). Catalysed by phosphate acyltransferase: DP2794, DP2795.
